AGORA2 Gorillibacterium timonense CSUR P2011: Glutathione metabolism
Organism: Gorillibacterium timonense CSUR P2011
3 reactions and 7 genes.
Reactions are grouped by the subsystem they have in other AGORA2 strains.

1. Alanyl Aminopeptidase (Cys-Gly), EC 3.4.11.1, 3.4.11.2, 3.4.11.23, 3.4.13.-, 3.4.13.18
   L-cysteinylglycine + H2O => L-cysteine + Glycine  (cytoplasm)
   Genes: BN2684_RS16150 or BN2684_RS23065 or BN2684_RS00390 or BN2684_RS03165 or BN2684_RS19055

2. Gamma-glutamyltransferase, EC 2.3.2.2
   L-cysteinylglycine + L-glutamate => Reduced glutathione + H2O  (cytoplasm)

3. Glutathione Peroxidase, EC 1.11.1.9
   2 Reduced glutathione + Hydrogen peroxide => Oxidized glutathione + 2 H2O  (cytoplasm)
   Genes: BN2684_RS03585 or BN2684_RS04425

Genes: BN2684_RS16150, BN2684_RS23065, BN2684_RS00390, BN2684_RS03165, BN2684_RS19055, BN2684_RS03585, BN2684_RS04425